External stimuli response > symbiont
Amborella trichopoda, MapMan bin assignment (PLAZA 5.0)

Identifier: 26.10
Parent bin: External stimuli response
Child terms with annotated genes: External stimuli response > symbiont > symbiosis signalling pathway (26); External stimuli response > symbiont > arbuscule branching (7); External stimuli response > symbiont > lipid biosynthesis (2); External stimuli response > symbiont > solute transport (3)

External stimuli response > symbiont > symbiosis signalling pathway (26):
ATR0171G022, ATR0307G069, ATR0315G104, ATR0584G164, ATR0598G003, ATR0605G224, ATR0605G283, ATR0661G139, ATR0661G173, ATR0665G279, ATR0691G176, ATR0693G054, ATR0697G234, ATR0730G057, ATR0730G089, ATR0733G046, ATR0737G054, ATR0743G048, ATR0743G261, ATR0757G077, ATR0800G034, ATR0807G063, ATR0810G176, ATR0829G060, ATR1149G151,
ATR1159G043

External stimuli response > symbiont > arbuscule branching (7):
ATR0824G078, ATR0697G024, ATR0199G027, ATR0199G018, ATR1001G010, ATR0199G024, ATR0199G001

External stimuli response > symbiont > lipid biosynthesis (2):
- ATR0001G051
- ATR0691G041

External stimuli response > symbiont > solute transport (3):
- ATR0800G177
- ATR0753G040
- ATR1093G008
